L-homocysteine biosynthesis in Streptomyces adustus

Class: Amino-acid biosynthesis. Proteins placed by automatic annotation (unreviewed entries).

Sub-pathway: L-homocysteine from S-adenosyl-L-homocysteine
Step 1 of 1: adenosylhomocysteinase (EC 3.13.2.1). Genes: ahcY (FNH09_41770, A0A5N8VTY3)
  S-adenosyl-L-homocysteine + H2O = L-homocysteine + adenosine [RHEA:21708]
